O-Antigen repeat unit biosynthesis - Pseudalkalibacillus nanhaiensis
KEGG pathway pnh00542
Organism: Pseudalkalibacillus nanhaiensis (Prokaryotes > Bacteria > Bacilli > Pseudalkalibacillus)
Derived from the reference map by orthology, which does not show that the pathway is active here.
Only part of this genome's gene assignments is listed here.
Class: Metabolism > Glycan biosynthesis and metabolism

O-antigen is a repetitive glycan polymer synthesized as the most variable part in the lipopolysaccharide (LPS) biosynthesis (map00541). Structural diversity of O-antigen repeat units results from genetic diversity as summarized here for completely sequenced Escherichia coli genomes, many of which are for pathogenic strains.

Genes
  V1497_16760: glycosyltransferase family 4 protein [K02851; EC 2.7.8.33, 2.7.8.35]
